Organism: Blastobotrys ciferrii. Proteins placed by automatic annotation (unreviewed entries).

Sub-pathway: D-glucuronate from myo-inositol
Step 1 of 1: inositol oxygenase (EC 1.13.99.1). Genes: TRICI_004011 (A0A642V3H6)
  myo-inositol + O2 = D-glucuronate + H2O + H(+) [RHEA:23696]

Pathway: myo-inositol degradation into D-glucuronate (polyol metabolism) in Blastobotrys ciferrii.
